Protein modification > cysteine disulfide formation > chloroplast > protein disulfide isomerase (LQY1)
Acer truncatum, MapMan bin assignment (PLAZA 5.0)

Identifier: 18.12.2.2
Parent bin: Protein modification > cysteine disulfide formation > chloroplast

Genes assigned to this bin (1):
- Atru.chr13.311
